Organism: Microbispora bryophytorum. Proteins placed by automatic annotation (unreviewed entries).

Member: phosphoenolpyruvate carboxykinase (GTP) (EC 4.1.1.32). Genes: pckG (GCM10011574_42090, A0A8H9H109)
  oxaloacetate + GTP = phosphoenolpyruvate + GDP + CO2 [RHEA:10388]
Member: fructose-bisphosphatase (EC 3.1.3.11). Genes: GCM10011574_41870 (A0A8H9H5X5)
  beta-D-fructose 1,6-bisphosphate + H2O = beta-D-fructose 6-phosphate + phosphate [RHEA:11064]
Member: triose-phosphate isomerase (EC 5.3.1.1). Genes: tpiA (GCM10011574_51890, A0A8H9LIK2)
  D-glyceraldehyde 3-phosphate = dihydroxyacetone phosphate [RHEA:18585]

Pathway: gluconeogenesis (carbohydrate biosynthesis) in Microbispora bryophytorum.
